Pathway: Arginine and proline metabolism - Tardiphaga sp. 709
KEGG pathway tard00330
Organism: Tardiphaga sp. 709 (Prokaryotes > Bacteria > Alphaproteobacteria > Tardiphaga)
Derived from the reference map by orthology, which does not show that the pathway is active here.
Only part of this genome's gene assignments is listed here.
Class: Metabolism > Amino acid metabolism

[Proline biosynthesis, glutamate => proline (module M00015, complete in this genome)]
Step 1: L-Glutamate => L-Glutamyl 5-phosphate. ATP + L-Glutamate <=> ADP + L-Glutamyl 5-phosphate (R00239, EC 2.7.2.11). Catalysed by glutamate 5-kinase: proB (RSO67_18925).
Step 2: L-Glutamyl 5-phosphate => L-Glutamate 5-semialdehyde. Reaction R03313.
Step 3: L-Glutamate 5-semialdehyde <=> (S)-1-Pyrroline-5-carboxylate. L-Glutamate 5-semialdehyde <=> (S)-1-Pyrroline-5-carboxylate + H2O (R03314). Non-enzymatic.
Step 4: (S)-1-Pyrroline-5-carboxylate <=> L-Proline. L-Proline + NADP+ <=> (S)-1-Pyrroline-5-carboxylate + NADPH + H+ (R01251, EC 1.5.1.2). Catalysed by pyrroline-5-carboxylate reductase: proC (RSO67_23740).

[Proline degradation, proline => glutamate (module M00970, complete in this genome)]
Step 1: L-Proline => (S)-1-Pyrroline-5-carboxylate. L-Proline + Quinone <=> (S)-1-Pyrroline-5-carboxylate + Hydroquinone (R01253, EC 1.5.5.2). Catalysed by RHH-type transcriptional regulator, proline utilization regulon repressor / proline dehydrogenase / delta 1-pyrroline-5-carboxylate dehydrogenase: putA (RSO67_08885).
Step 2: (S)-1-Pyrroline-5-carboxylate <=> L-Glutamate 5-semialdehyde. L-Glutamate 5-semialdehyde <=> (S)-1-Pyrroline-5-carboxylate + H2O (R03314). Non-enzymatic.
Step 3: L-Glutamate 5-semialdehyde => L-Glutamate. L-Glutamate 5-semialdehyde + NADP+ + H2O <=> L-Glutamate + NADPH + H+ (R13148, EC 1.2.1.88). Catalysed by RHH-type transcriptional regulator, proline utilization regulon repressor / proline dehydrogenase / delta 1-pyrroline-5-carboxylate dehydrogenase: putA.

[Proline metabolism (module M00972, partly present)]
Step 1: L-Ornithine <=> L-Glutamate 5-semialdehyde. L-Ornithine + 2-Oxoglutarate <=> L-Glutamate 5-semialdehyde + L-Glutamate (R00667, EC 2.6.1.13). Catalysed by ornithine--oxo-acid transaminase: hpnO (RSO67_07420), rocD (RSO67_09295).
Step 2: L-Glutamate 5-semialdehyde <=> (S)-1-Pyrroline-5-carboxylate. L-Glutamate 5-semialdehyde <=> (S)-1-Pyrroline-5-carboxylate + H2O (R03314). Non-enzymatic.
Step 3: (S)-1-Pyrroline-5-carboxylate <=> L-Proline. L-Proline + NAD+ <=> (S)-1-Pyrroline-5-carboxylate + NADH + H+ (R01248, EC 1.5.1.2). Catalysed by pyrroline-5-carboxylate reductase: proC. Alternatively: Reaction R01251 (proC), as in step 4 of module M00015.
Step 4: L-Proline => (S)-1-Pyrroline-5-carboxylate. Reaction R01253 (putA), as in step 1 of module M00970.

[Further reactions]
  N4-Acetylaminobutanal => 4-Acetamidobutanoate. N4-Acetylaminobutanal + NAD+ + H2O <=> 4-Acetamidobutanoate + NADH + H+ (R05050, EC 1.2.1.3). Catalysed by aldehyde dehydrogenase (NAD+): RSO67_25355, RSO67_25720.
  L-Arginine => L-Ornithine. L-Arginine + H2O <=> L-Ornithine + Urea (R00551, EC 3.5.3.1). Catalysed by arginase: rocF (RSO67_12850).
  4-Guanidinobutanamide => 4-Guanidinobutanoate. 4-Guanidinobutanamide + H2O <=> 4-Guanidinobutanoate + Ammonia (R03180, EC 3.5.1.4). Catalysed by amidase: RSO67_01230, RSO67_22075.
  4-Aminobutyraldehyde => 4-Aminobutanoate. 4-Aminobutyraldehyde + NADP+ + H2O <=> 4-Aminobutanoate + NADPH + H+ (R01986, EC 1.2.1.3). Catalysed by aldehyde dehydrogenase (NAD+): RSO67_25355, RSO67_25720.
  4-Aminobutyraldehyde => 4-Aminobutanoate. 4-Aminobutyraldehyde + NAD+ + H2O <=> 4-Aminobutanoate + NADH + H+ (R02549, EC 1.2.1.3). Catalysed by aldehyde dehydrogenase (NAD+): RSO67_25355, RSO67_25720.
  N-Methylhydantoin <=> N-Carbamoylsarcosine. ATP + N-Methylhydantoin + 2 H2O <=> ADP + Orthophosphate + N-Carbamoylsarcosine (R03187, EC 3.5.2.14). Catalysed by N-methylhydantoinase B: RSO67_25805.
  L-Glutamate 5-semialdehyde => L-Glutamate. L-Glutamate 5-semialdehyde + NAD+ + H2O <=> L-Glutamate + NADH + H+ (R00245, EC 1.2.1.88). Catalysed by RHH-type transcriptional regulator, proline utilization regulon repressor / proline dehydrogenase / delta 1-pyrroline-5-carboxylate dehydrogenase: putA.
  (S)-1-Pyrroline-5-carboxylate => L-Glutamate. (S)-1-Pyrroline-5-carboxylate + NAD+ + 2 H2O <=> L-Glutamate + NADH + H+ (R00707, EC 1.2.1.88). Catalysed by RHH-type transcriptional regulator, proline utilization regulon repressor / proline dehydrogenase / delta 1-pyrroline-5-carboxylate dehydrogenase: putA.
  L-1-Pyrroline-3-hydroxy-5-carboxylate => Hydroxyproline. Hydroxyproline + NAD+ <=> L-1-Pyrroline-3-hydroxy-5-carboxylate + NADH + H+ (R03291, EC 1.5.1.2). Catalysed by pyrroline-5-carboxylate reductase: proC.
  L-1-Pyrroline-3-hydroxy-5-carboxylate => Hydroxyproline. Hydroxyproline + NADP+ <=> L-1-Pyrroline-3-hydroxy-5-carboxylate + NADPH + H+ (R03293, EC 1.5.1.2). Catalysed by pyrroline-5-carboxylate reductase: proC.
  L-4-Hydroxyglutamate semialdehyde => L-erythro-4-Hydroxyglutamate. L-erythro-4-Hydroxyglutamate + NADH + H+ <=> L-4-Hydroxyglutamate semialdehyde + NAD+ + H2O (R05051, EC 1.2.1.88). Catalysed by RHH-type transcriptional regulator, proline utilization regulon repressor / proline dehydrogenase / delta 1-pyrroline-5-carboxylate dehydrogenase: putA.
  L-erythro-4-Hydroxyglutamate => (4R)-4-Hydroxy-2-oxoglutarate. D-Aspartate + (4R)-4-Hydroxy-2-oxoglutarate <=> Oxaloacetate + L-erythro-4-Hydroxyglutamate (R05053, EC 2.6.1.21). Catalysed by D-alanine transaminase: RSO67_01555.
  L-1-Pyrroline-3-hydroxy-5-carboxylate => L-erythro-4-Hydroxyglutamate. L-1-Pyrroline-3-hydroxy-5-carboxylate + NAD+ + 2 H2O <=> L-erythro-4-Hydroxyglutamate + NADH + H+ (R04444, EC 1.2.1.88). Catalysed by RHH-type transcriptional regulator, proline utilization regulon repressor / proline dehydrogenase / delta 1-pyrroline-5-carboxylate dehydrogenase: putA.
  L-1-Pyrroline-3-hydroxy-5-carboxylate => L-erythro-4-Hydroxyglutamate. L-1-Pyrroline-3-hydroxy-5-carboxylate + NADP+ + 2 H2O <=> L-erythro-4-Hydroxyglutamate + NADPH + H+ (R04445, EC 1.2.1.88). Catalysed by RHH-type transcriptional regulator, proline utilization regulon repressor / proline dehydrogenase / delta 1-pyrroline-5-carboxylate dehydrogenase: putA.
  Peptide => L-Proline. Peptide + H2O <=> L-Proline + Peptide (R00135, EC 3.4.11.5). Catalysed by proline iminopeptidase: pip (RSO67_26240).

[Modules complete in this genome]
  Polyamine biosynthesis, arginine => ornithine => putrescine (M00134)
  Proline biosynthesis, glutamate => proline (M00015)
  Proline degradation, proline => glutamate (M00970)
